Phytohormone action > signalling peptides > NCRP (non-cysteine-rich-peptide) category > GLV/RGF/CLEL-peptide activity > RGF-peptide receptor (RGFR)
Pisum sativum, MapMan bin assignment (PLAZA 5.0)

Identifier: 11.10.1.8.2
Parent bin: Phytohormone action > signalling peptides > NCRP (non-cysteine-rich-peptide) category > GLV/RGF/CLEL-peptide activity

Genes assigned to this bin (6):
- Psat6g190040
- Psat2g132720
- Psat4g058720
- Psat5g166200
- Psat3g142120
- Psat5g082240
